A KEGG organism pathway
Organism: Desulfobacula toluolica (Prokaryotes > Bacteria > Thermodesulfobacteriota > Desulfobacula)
Projected from a reference pathway through KEGG orthologs, so not all of it need apply to this organism.

Reactions:
- 3-Hydroxy-3-(4-methylpent-3-en-1-yl)glutaryl-CoA => 7-Methyl-3-oxo-6-octenoyl-CoA. 3-Hydroxy-3-(4-methylpent-3-en-1-yl)glutaryl-CoA <=> 7-Methyl-3-oxo-6-octenoyl-CoA + Acetate (R08090, EC 4.1.3.4). Catalysed by hydroxymethylglutaryl-CoA lyase: hmgL (TOL2_C06710), mvaB (TOL2_C26240).
- 7-Methyl-3-oxo-6-octenoyl-CoA => 5-Methylhex-4-enoyl-CoA. 7-Methyl-3-oxo-6-octenoyl-CoA + CoA <=> 5-Methylhex-4-enoyl-CoA + Acetyl-CoA (R08091, EC 2.3.1.16). Catalysed by acetyl-CoA acyltransferase: fadA (TOL2_C01690).
- 5-Methyl-3-oxo-4-hexenoyl-CoA => 3-Methylcrotonyl-CoA. 5-Methyl-3-oxo-4-hexenoyl-CoA + CoA <=> 3-Methylcrotonyl-CoA + Acetyl-CoA (R08095, EC 2.3.1.16). Catalysed by acetyl-CoA acyltransferase: fadA.

This pathway is Pinene, camphor and geraniol degradation - Desulfobacula toluolica.
KEGG pathway dto00907
Class: Metabolism > Metabolism of terpenoids and polyketides
